Organism: Sorghum bicolor

Inferred computationally, by protein orthology, from the curated rice pathway; names of forms and residue numbers follow that pathway's proteins.

Steps (the source gives no order):

Reaction 1: DMA efflux mediated by TOM1
Inputs: 2'-deoxymugineic acid [cytosol]
Outputs: 2'-deoxymugineic acid [extracellular region]
Catalysed by: LOC8061196 [plasma membrane], transmembrane transporter activity
Follows, from another pathway: Synthesis of DMA

Reaction 2: Fe(III)-DMA influx through YSL16 membrane transporter
Inputs: Fe(III)-DMA [extracellular region]
Outputs: Fe(III)-DMA [cytosol]
Catalysed by: LOC110436394 [plasma membrane], iron chelate transmembrane transporter activity
Where:
  Fe(III)-DMA = complex of 2'-deoxymugineic acid, Fe3+

Reaction 3: Fe(II) influx through IRT1 membrane transporter
Inputs: Fe2+ [extracellular region]
Outputs: Fe2+ [cytosol]

Reaction 4: Fe(II) influx through IRT2 membrane transporter
Inputs: Fe2+ [extracellular region]
Outputs: Fe2+ [cytosol]
Catalysed by: Homologues of IRT1 [plasma membrane], zinc ion transmembrane transporter activity
Where:
  Homologues of IRT1 = any of LOC8057249, LOC8056745

Reaction 5: Fe(II) influx through NRAMP1 membrane transporter
Inputs: Fe2+ [extracellular region]
Outputs: Fe2+ [cytosol]
Catalysed by: LOC8054435 [plasma membrane], iron ion transmembrane transporter activity

Reaction 6: Export of Fe(II) from xylem cell to extracellular space
Inputs: Fe2+ [cytosol]
Outputs: Fe2+ [extracellular region]

Reaction 7: Import of Fe(II) from extracellular space to phloem cell
Inputs: Fe2+ [extracellular region]
Outputs: Fe2+ [cytosol]
Catalysed by: Homologues of IRT1 [plasma membrane], zinc ion transmembrane transporter activity

Reaction 8: DMA efflux mediated by TOM2
Inputs: 2'-deoxymugineic acid [cytosol]
Outputs: 2'-deoxymugineic acid [extracellular region]
Catalysed by: LOC8083073 [plasma membrane], transmembrane transporter activity
Follows, from another pathway: Synthesis of DMA

Genes (6): LOC110436394, LOC8054435, LOC8056745, LOC8057249, LOC8061196, LOC8083073

These steps make up the pathway: Iron uptake and transport in root vascular system
Plant Reactome R-SBI-9025727; GO: iron ion transport (GO:0006826)

Part of: Response to iron deficiency